# Bacillus sp. jun1

Carbohydrate-active enzymes of this genome, by CAZy family (locus or protein name [GenBank protein]).
Taxonomy ID: 2922393
Lineage: cellular organisms; Bacteria; Bacillati; Bacillota; Bacilli; Caryophanales; Bacillaceae; Bacillus; unclassified Bacillus (in: firmicutes)
Glycoside Hydrolases (GH) in 41 proteins; GlycosylTransferases (GT) in 40 proteins; Polysaccharide Lyases (PL) in 3 proteins; Carbohydrate Esterases (CE) in 8 proteins; Auxiliary Activitys (AA) in 1 proteins; Carbohydrate-Binding Modules (CBM) in 16 proteins

GH1
  MID04_17795 (LacG) [XWP20689.1]
  MID04_05520 [XWP21924.1]
  MID04_14010 (BglA) [XWP19983.1]
GH3
  MID04_03330 [XWP21567.1]
GH4
  MID04_09905 (MelA) [XWP22716.1]
  MID04_00270 (GlvA) [XWP21029.1]
  MID04_05590 (LicH) [XWP21937.1]
GH5+CBM3
  MID04_14635 [XWP20101.1]
GH11
  MID04_06545 (XynA) [XWP22114.1]
GH13
  MID04_00480 (TreC) [XWP21067.1]
  MID04_02825 [XWP21480.1]
  MID04_07535 [XWP22301.1]
  MID04_09360 [XWP22636.1]
GH16
  MID04_05340 [XWP21890.1]
GH23
  MID04_14260 [XWP20031.1]
  MID04_18070 [XWP20741.1]
GH26
  MID04_05505 [XWP21922.1]
GH30
  MID04_14615 [XWP20097.1]
  MID04_14015 [XWP19984.1]
GH32
  MID04_04630 [XWP21770.1]
  MID04_07560 [XWP22306.1]
  MID04_05820 [XWP21978.1]
GH43
  MID04_05250 [XWP21876.1]
  MID04_10595 [XWP19364.1]
GH43+CBM6
  MID04_14610 [XWP20096.1]
GH43+CBM91
  MID04_15005 (XynB) [XWP20164.1]
GH46
  MID04_08640 (CsN) [XWP22502.1]
GH51
  MID04_10640 [XWP19372.1]
  MID04_10745 [XWP19391.1]
GH53
  MID04_17825 [XWP20695.1]
GH65
  MID04_07530 [XWP22300.1]
GH68
  MID04_04635 [XWP21771.1]
GH73
  MID04_09445 [XWP22650.1]
GH126
  MID04_02130 [XWP21356.1]
GH171
  MID04_03335 [XWP21568.1]
GHnc
  MID04_17445 [XWP20622.1]
  MID04_03075 [XWP21524.1]
  MID04_00255 [XWP21026.1]
GT1
  MID04_01395 [XWP21233.1]
  MID04_14105 [XWP20001.1]
  MID04_17730 [XWP20677.1]
GT2
  MID04_06955 [XWP22192.1]
  MID04_02115 [XWP21353.1]
  MID04_05880 [XWP21990.1]
  MID04_07080 [XWP22216.1]
  MID04_05850 [XWP21984.1]
  MID04_00095 [XWP20996.1]
  MID04_07660 [XWP22321.1]
  MID04_00665 [XWP21101.1]
  MID04_00700 [XWP21108.1]
  MID04_13890 [XWP19961.1]
  MID04_17195 [XWP20576.1]
  MID04_17330 [XWP20602.1]
  MID04_07675 [XWP22323.1]
  MID04_07000 [XWP22200.1]
  MID04_07685 [XWP22325.1]
GT4
  MID04_04690 [XWP21780.1]
  MID04_13370 (BshA) [XWP19868.1]
  MID04_04705 [XWP21783.1]
  MID04_07655 [XWP22320.1]
  MID04_07060 [XWP22212.1]
  MID04_07085 [XWP22217.1]
GT8
  MID04_05635 [XWP21945.1]
GT26
  MID04_06990 [XWP22198.1]
GT28
  MID04_13670 [XWP19922.1]
  MID04_16160 (MurG) [XWP20382.1]
GT51
  MID04_06140 [XWP22037.1]
  MID04_18710 [XWP20856.1]
  MID04_09240 [XWP22613.1]
  MID04_13440 [XWP19881.1]
GT119
  MID04_16345 [XWP20418.1]
  MID04_16165 (SpovE) [XWP20383.1]
  MID04_06590 (FtsW) [XWP22122.1]
  MID04_05785 [XWP21971.1]
GT122
  MID04_07670 [XWP22322.1]
GTnc
  MID04_05910 [XWP21996.1]
  MID04_00705 [XWP21109.1]
  MID04_00695 [XWP21107.1]
PL1
  MID04_00615 [XWP21091.1]
  MID04_05320 [XWP21888.1]
PL9
  MID04_07235 [XWP22245.1]
CE4
  MID04_11640 [XWP19551.1]
  MID04_18955 [XWP20900.1]
  MID04_03450 (PdaB) [XWP21578.1]
  MID04_00375 (PdaA) [XWP21047.1]
  MID04_15430 [XWP20241.1]
CE7
  MID04_02665 (CaH) [XWP21450.1]
CE9
  MID04_07340 (NagA) [XWP22265.1]
CE14
  MID04_13365 (Bshb1) [XWP19867.1]
AA10
  MID04_14910 [XWP20151.1]
CBM34+GH13
  MID04_07505 [XWP22295.1]
CBM50
  MID04_02090 (fragment) [XWP22767.1]
  MID04_17440 [XWP20621.1]
  MID04_17375 [XWP20610.1]
  MID04_10945 [XWP19427.1]
  MID04_11085 (SafA) [XWP19454.1]
  MID04_16780 [XWP22879.1]
  MID04_17575 [XWP20646.1]
CBM50+CBM50
  MID04_14230 [XWP20025.1]
  MID04_19060 [XWP20921.1]
CBM50+CBM50+CBM50+CBM50
  MID04_14110 [XWP20002.1]
CBM50+CBM50+GH18
  MID04_04280 [XWP22787.1]
  MID04_17145 [XWP20567.1]